Pathway: Ether lipid metabolism - Trichophyton benhamiae
KEGG pathway abe00565
Organism: Trichophyton benhamiae (Eukaryotes > Fungi > Ascomycetes > Eurotiomycetes)
Projected from a reference pathway through KEGG orthologs, so not all of it need apply to this organism.
Class: Metabolism > Lipid metabolism

Reactions:
* O-1-Alk-1-enyl-2-acyl-sn-glycero-3-phosphoethanolamine => 1-(1-Alkenyl)-sn-glycero-3-phosphoethanolamine. O-1-Alk-1-enyl-2-acyl-sn-glycero-3-phosphoethanolamine + H2O <=> 1-(1-Alkenyl)-sn-glycero-3-phosphoethanolamine + Carboxylate (R07379, EC 3.1.1.4). Catalysed by cytosolic phospholipase A2: ARB_00638.
* O-1-Alk-1-enyl-2-acyl-sn-glycero-3-phosphoethanolamine <=> 1-Alkenyl-2-acylglycerol. O-1-Alk-1-enyl-2-acyl-sn-glycero-3-phosphoethanolamine + CMP <=> 1-Alkenyl-2-acylglycerol + CDP-ethanolamine (R07384, EC 2.7.8.1). Catalysed by ethanolaminephosphotransferase: ARB_06453, ARB_07263.
* O-1-Alk-1-enyl-2-acyl-sn-glycero-3-phosphoethanolamine => 2-Acyl-1-(1-alkenyl)-sn-glycero-3-phosphate. O-1-Alk-1-enyl-2-acyl-sn-glycero-3-phosphoethanolamine + H2O <=> 2-Acyl-1-(1-alkenyl)-sn-glycero-3-phosphate + Ethanolamine (R07385, EC 3.1.4.4). Catalysed by phospholipase D1/2: ARB_07201, ARB_03242.
* 2-Acetyl-1-alkyl-sn-glycero-3-phosphocholine => 1-Organyl-2-lyso-sn-glycero-3-phosphocholine. 2-Acetyl-1-alkyl-sn-glycero-3-phosphocholine + H2O <=> 1-Organyl-2-lyso-sn-glycero-3-phosphocholine + Acetate (R04452, EC 3.1.1.47). Catalysed by platelet-activating factor acetylhydrolase IB subunit alpha: ARB_01470.
* 1-Organyl-2-lyso-sn-glycero-3-phosphocholine => 2-Acetyl-1-alkyl-sn-glycero-3-phosphocholine. Acetyl-CoA + 1-Organyl-2-lyso-sn-glycero-3-phosphocholine <=> CoA + 2-Acetyl-1-alkyl-sn-glycero-3-phosphocholine (R03437, EC 2.3.1.67). Catalysed by lysophospholipid acyltransferase: ARB_04117.
* 1-Radyl-2-acyl-sn-glycero-3-phosphocholine => 1-Organyl-2-lyso-sn-glycero-3-phosphocholine. 1-Radyl-2-acyl-sn-glycero-3-phosphocholine + H2O <=> 1-Organyl-2-lyso-sn-glycero-3-phosphocholine + Carboxylate (R07387, EC 3.1.1.4). Catalysed by cytosolic phospholipase A2: ARB_00638.
* 1-Alkyl-2-acylglycerol => 1-Alkyl-2-acylglycerophosphoethanolamine. CDP-ethanolamine + 1-Alkyl-2-acylglycerol <=> CMP + 1-Alkyl-2-acylglycerophosphoethanolamine (R06364, EC 2.7.8.1). Catalysed by ethanolaminephosphotransferase: ARB_06453, ARB_07263.
* O-Alkylglycerone phosphate => 1-Alkyl-sn-glycero-3-phosphate. 1-Alkyl-sn-glycero-3-phosphate + NADP+ <=> O-Alkylglycerone phosphate + NADPH + H+ (R04360, EC 1.1.1.101). Catalysed by 1-acylglycerone phosphate reductase: ARB_06074.
